Amino acid metabolism > biosynthesis > aspartate family > aspartate-derived amino acids > lysine > hydroxy-tetrahydrodihydrodipicolinate reductase
Acer truncatum, MapMan bin assignment (PLAZA 5.0)

Identifier: 4.1.2.2.3.2
Parent bin: Amino acid metabolism > biosynthesis > aspartate family > aspartate-derived amino acids > lysine

Genes assigned to this bin (1):
- Atru.chr12.1746
